Pathway: Mismatch repair - Candidatus Lokiarchaeum ossiferum
KEGG pathway lob03430
Organism: Candidatus Lokiarchaeum ossiferum (Prokaryotes > Archaea > Promethearchaeota > Lokiarchaeum)
Derived from the reference map by orthology, which does not show that the pathway is active here.
Class: Genetic Information Processing > Replication and repair

DNA mismatch repair (MMR) is a highly conserved biological pathway that plays a key role in maintaining genomic stability. MMR corrects DNA mismatches generated during DNA replication, thereby preventing mutations from becoming permanent in dividing cells. MMR also suppresses homologous recombination and was recently shown to play a role in DNA damage signaling. Defects in MMR are associated with genome-wide instability, predisposition to certain types of cancer including HNPCC, resistance to certain chemotherapeutic agents, and abnormalities in meiosis and sterility in mammalian systems. The Escherichia coli MMR pathway has been extensively studied and is well characterized. In E. coli, the mismatch-activated MutS-MutL-ATP complex licenses MutH to incise the nearest unmethylated GATC sequence. UvrD and an exonuclease generate a gap. This gap is filled by pol III and DNA ligase. The GATC sites are then methylated by Dam. Several human MMR proteins have been identified based on their homology to E. coli MMR proteins. These include human homologs of MutS and MutL. Although E. coli MutS and MutL proteins are homodimers, human MutS and MutL homologs are heterodimers. The role of hemimethylated dGATC sites as a signal for strand discrimination is not conserved from E. coli to human. Human MMR is presumed to be nick-directed in vivo, and is thought to discriminate daughter and template strands using a strand-specific nick.

Genes
NEF87_002315: DNA mismatch repair protein MutS [K03555]
NEF87_004671: hypothetical protein [K07456]
NEF87_002588: Endonuclease MutS2 [K07456]
NEF87_002362: DNA mismatch repair protein MutL [K03572]
NEF87_004851: ATP-dependent DNA helicase Rep [K03657; EC 5.6.2.4]
NEF87_002614: ATP-dependent DNA helicase Rep [K03657; EC 5.6.2.4]
NEF87_001816: hypothetical protein [K07462; EC 3.1.-.-]
NEF87_003373: hypothetical protein [K07462; EC 3.1.-.-]
NEF87_002293: hypothetical protein [K07462; EC 3.1.-.-]
NEF87_002341: hypothetical protein [K06223; EC 2.1.1.72]
NEF87_001556: DNA polymerase sliding clamp [K04802]
NEF87_002666: Replication factor
NEF87_004610: DNA ligase [K10747; EC 6.5.1.1, 6.5.1.6, 6.5.1.7]
